A KEGG organism pathway
Organism: Gadus morhua (Atlantic cod) (Eukaryotes > Animals > Fishes > other Teleostei)
The steps and any description are KEGG's general ones. This genome's genes are matched to them by orthology.

Reactions:
- L-Selenocysteine => L-Alanine + Hydrogen selenide. L-Selenocysteine + Reduced acceptor <=> Hydrogen selenide + L-Alanine + Acceptor (R03599, EC 4.4.1.16). Catalysed by selenocysteine lyase: scly (115556099).
- Hydrogen selenide => Selenophosphoric acid. ATP + Hydrogen selenide + H2O <=> AMP + Selenophosphoric acid + Orthophosphate (R03595, EC 2.7.9.3). Catalysed by selenide, water dikinase: sephs3 (115548429), sephs1 (115551358).
- O-Phosphoseryl-tRNA(Sec) + Selenophosphoric acid => L-Selenocysteinyl-tRNA(Sec). O-Phosphoseryl-tRNA(Sec) + Selenophosphoric acid + H2O <=> L-Selenocysteinyl-tRNA(Sec) + 2 Orthophosphate (R08224, EC 2.9.1.2). Catalysed by O-phospho-L-seryl-tRNASec:L-selenocysteinyl-tRNA synthase: sepsecs (115529703).
- Selenate => Adenylyl selenate. ATP + Selenate <=> Diphosphate + Adenylyl selenate (R04929, EC 2.7.7.4). Catalysed by 3'-phosphoadenosine 5'-phosphosulfate synthase: papss1 (115540347), 115559783.
- Se-Methyl-L-selenocysteine => Methaneselenol. Se-Methyl-L-selenocysteine + H2O <=> Pyruvate + Ammonia + Methaneselenol (R09366, EC 4.4.1.1, 4.4.1.13). Catalysed by kynurenine---oxoglutarate transaminase / cysteine-S-conjugate beta-lyase / glutamine---phenylpyruvate transaminase: kyat1 (115532075), 115538464; cystathionine gamma-lyase: cth (115555688).
- Se-Methyl-L-selenocysteine => Methylselenopyruvate. Se-Methyl-L-selenocysteine + 4-Methylthio-2-oxobutanoic acid <=> Methylselenopyruvate + L-Methionine (R09373, EC 2.6.1.-). Catalysed by kynurenine---oxoglutarate transaminase / cysteine-S-conjugate beta-lyase / glutamine---phenylpyruvate transaminase: kyat1, 115538464.
- L-Selenocystathionine => Selenohomocysteine. L-Selenocystathionine + H2O <=> Selenohomocysteine + Ammonia + Pyruvate (R04941, EC 4.4.1.13). Catalysed by kynurenine---oxoglutarate transaminase / cysteine-S-conjugate beta-lyase / glutamine---phenylpyruvate transaminase: kyat1, 115538464.
- Selenohomocysteine => L-Selenomethionine. Selenohomocysteine + 5-Methyltetrahydropteroyltri-L-glutamate <=> L-Selenomethionine + Tetrahydropteroyltri-L-glutamate (R09365, EC 2.1.1.13). Catalysed by 5-methyltetrahydrofolate--homocysteine methyltransferase: mtr (115531261).
- L-Selenomethionine => Methaneselenol. L-Selenomethionine + H2O <=> Methaneselenol + Ammonia + 2-Oxobutanoate (R04770, EC 4.4.1.1). Catalysed by cystathionine gamma-lyase: cth.
- L-Selenomethionine => Selenomethionyl-tRNA(Met). ATP + L-Selenomethionine + tRNA(Met) <=> AMP + Diphosphate + Selenomethionyl-tRNA(Met) (R04773, EC 6.1.1.10). Catalysed by methionyl-tRNA synthetase: mars2 (115552106), mars1 (115556962).
- L-Seryl-tRNA(Sec) => O-Phosphoseryl-tRNA(Sec). L-Seryl-tRNA(Sec) + ATP <=> O-Phosphoseryl-tRNA(Sec) + ADP (R08223, EC 2.7.1.164). Catalysed by O-phosphoseryl-tRNA(Sec) kinase: pstk (115530859).

Name of this pathway: Selenocompound metabolism - Gadus morhua (Atlantic cod)
KEGG pathway gmh00450
Class: Metabolism > Metabolism of other amino acids
